Pathway: Glycerophospholipid metabolism - Streptomyces tsukubensis
KEGG pathway stsu00564
Organism: Streptomyces tsukubensis (Prokaryotes > Bacteria > Actinomycetota > Streptomyces)
Projected from a reference pathway through KEGG orthologs, so not all of it need apply to this organism.
Only part of this genome's gene assignments is listed here.
Class: Metabolism > Lipid metabolism

Reactions
- sn-Glycero-3-phosphocholine => sn-Glycerol 3-phosphate + Choline. sn-Glycero-3-phosphocholine + H2O <=> Choline + sn-Glycerol 3-phosphate (R01030, EC 3.1.4.46). Catalysed by glycerophosphoryl diester phosphodiesterase: B7R87_04585.
- Glycerone phosphate => sn-Glycerol 1-phosphate. sn-Glycerol 1-phosphate + NAD+ <=> Glycerone phosphate + NADH + H+ (R05679, EC 1.1.1.261). Catalysed by glycerol-1-phosphate dehydrogenase [NAD(P)+]: B7R87_29410.
- Glycerone phosphate => sn-Glycerol 1-phosphate. sn-Glycerol 1-phosphate + NADP+ <=> Glycerone phosphate + NADPH + H+ (R05680, EC 1.1.1.261). Catalysed by glycerol-1-phosphate dehydrogenase [NAD(P)+]: B7R87_29410.
- sn-Glycero-3-phosphoethanolamine => Ethanolamine + sn-Glycerol 3-phosphate. sn-Glycero-3-phosphoethanolamine + H2O <=> Ethanolamine + sn-Glycerol 3-phosphate (R01470, EC 3.1.4.46). Catalysed by glycerophosphoryl diester phosphodiesterase: B7R87_04585.
